EMBL GEMs Thermincola ferriacetica Z 0001: Transport, Inner Membrane
Organism: Thermincola ferriacetica Z 0001
52 reactions and 31 genes.
The model file names no subsystems; reactions are grouped by the subsystem or pathway that their identifiers have in BiGG, VMH, KEGG or MetaCyc, so a group may be only a fragment of its pathway.

1. 1,3-propanediol transporter (facilitated diffusion, periplasm)
   1,3-Propanediol [periplasm] <=> 1,3-Propanediol [cytosol]

2. 4 hydroxyphenylacetate transport in via proton symport periplasm
   H+ [periplasm] + 4-Hydroxyphenylacetate [periplasm] => H+ [cytosol] + 4-Hydroxyphenylacetate [cytosol]
   Genes: WP_013121451.1 or WP_052217576.1

3. Adenine transport via proton symport (reversible) (periplasm)
   Adenine [periplasm] + H+ [periplasm] <=> Adenine [cytosol] + H+ [cytosol]
   Genes: WP_052218446.1

4. D-alanyl-D-alanine (DalaDala) transport via ABC system (periplasm)
   ATP [cytosol] + H2O [cytosol] + D-Alanyl-D-alanine [periplasm] => ADP [cytosol] + D-Alanyl-D-alanine [cytosol] + H+ [cytosol] + Phosphate [cytosol]

5. Arsenite transporter via sodium antiport (periplasm)
   Arsenite [cytosol] + Sodium [periplasm] => Sodium [cytosol] + Arsenite [periplasm]
   Genes: WP_052218417.1

6. CO2 transporter via diffusion (periplasm)
   CO2 [periplasm] <=> CO2 [cytosol]
   Genes: none (spontaneous)

7. L-cysteine export via facilitated transport
   L-Cysteine [cytosol] => L-Cysteine [periplasm]
   Genes: WP_052218119.1

8. Ethanol reversible transport via diffusion (periplasm)
   Ethanol [periplasm] <=> Ethanol [cytosol]
   Genes: none (spontaneous)

9. Fatty-acid--CoA ligase (isovalerate transport via vectoral Co-A coupling)
   ATP [cytosol] + CoA [cytosol] + H+ [periplasm] + 3-Methylbutanoic acid [periplasm] => AMP [cytosol] + H+ [cytosol] + Diphosphate [cytosol] + Isovaleryl-CoA [cytosol]

10. Formaldehyde transport via diffusion (periplasm)
   Formaldehyde [periplasm] <=> Formaldehyde [cytosol]
   Genes: none (spontaneous)

11. Iron (II) transport via ABC system (GTP) (periplasm)
   GTP [cytosol] + H2O [cytosol] + Fe2+ [periplasm] => Fe2+ [cytosol] + GDP [cytosol] + H+ [cytosol] + Phosphate [cytosol]
   Genes: WP_052216550.1

12. Iron (III) transport via ABC system (GTP) (periplasm)
   GTP [cytosol] + H2O [cytosol] + Fe3+ [periplasm] => Fe3+ [cytosol] + GDP [cytosol] + H+ [cytosol] + Phosphate [cytosol]
   Genes: WP_052216550.1

13. Enterochelin transport (secretion)
   Enterochelin [cytosol] + H+ [periplasm] => H+ [cytosol] + Enterochelin [periplasm]
   Genes: WP_052218368.1

14. Sn-glycerol-3-phosphoethanolamine transport via ABC system (periplasm)
   ATP [cytosol] + H2O [cytosol] + Sn-Glycero-3-phosphoethanolamine [periplasm] => ADP [cytosol] + Sn-Glycero-3-phosphoethanolamine [cytosol] + H+ [cytosol] + Phosphate [cytosol]

15. D-glucuronate transport via proton symport, reversible (periplasm)
   D-Glucuronate [periplasm] + H+ [periplasm] <=> D-Glucuronate [cytosol] + H+ [cytosol]

16. Glycerol transport via channel (periplasm)
   Glycerol [cytosol] <=> Glycerol [periplasm]
   Genes: none (spontaneous)

17. Reduced glutathione via ABC system (periplasm)
   ATP [cytosol] + H2O [cytosol] + Reduced glutathione [periplasm] => ADP [cytosol] + Reduced glutathione [cytosol] + H+ [cytosol] + Phosphate [cytosol]
   Genes: WP_013119979.1 and WP_013120112.1 and WP_052216488.1 and WP_052218524.1

18. Guanine transport in via proton symport (periplasm)
   Guanine [periplasm] + H+ [periplasm] => Guanine [cytosol] + H+ [cytosol]
   Genes: WP_052218446.1

19. H2O transport via diffusion (periplasm)
   H2O [periplasm] <=> H2O [cytosol]
   Genes: none (spontaneous)

20. Hydrogen transport diffusion (periplasm)
   H2 [periplasm] <=> H2 [cytosol]
   Genes: none (spontaneous)

21. Hexanoate transport via proton symport, reversible (periplasm)
   H+ [periplasm] + Hexanoate (n-C6:0) [periplasm] <=> H+ [cytosol] + Hexanoate (n-C6:0) [cytosol]

22. L-histidine transport via ABC system (periplasm), EC 3.6.3.21
   ATP [cytosol] + H2O [cytosol] + L-Histidine [periplasm] => ADP [cytosol] + H+ [cytosol] + L-Histidine [cytosol] + Phosphate [cytosol]
   Genes: WP_052216443.1 and WP_052216444.1

23. L-histidine reversible transport via proton symport (periplasm)
   H+ [periplasm] + L-Histidine [periplasm] <=> H+ [cytosol] + L-Histidine [cytosol]
   Genes: WP_052216521.1

24. Hypoxanthine transport in via proton symport (periplasm)
   H+ [periplasm] + Hypoxanthine [periplasm] => H+ [cytosol] + Hypoxanthine [cytosol]
   Genes: WP_052218446.1

25. L-lysine transport via ABC system (periplasm), EC 3.6.3.21
   ATP [cytosol] + H2O [cytosol] + L-Lysine [periplasm] => ADP [cytosol] + H+ [cytosol] + L-Lysine [cytosol] + Phosphate [cytosol]
   Genes: WP_052216443.1 and WP_052216444.1

26. Methanol reversible transport via diffusion (periplasm)
   Methanol [periplasm] <=> Methanol [cytosol]
   Genes: none (spontaneous)

27. Methanesulfonate transport via ABC system (periplasm)
   ATP [cytosol] + H2O [cytosol] + Methanesulfonate [periplasm] => ADP [cytosol] + H+ [cytosol] + Methanesulfonate [cytosol] + Phosphate [cytosol]
   Genes: (WP_013121094.1 and WP_052216941.1 and WP_052216942.1) or (WP_052218377.1 and WP_052218397.1 and WP_052218398.1)

28. Oxalate:Formate antiporter (periplasm)
   Formate [cytosol] + Oxalate [periplasm] <=> Oxalate [cytosol] + Formate [periplasm]
   Genes: WP_052216339.1

29. Phosphatidylethanolamine transport via ABC system (n-C14:0, periplasm)
   ATP [cytosol] + H2O [cytosol] + Phosphatidylethanolamine (ditetradecanoyl, n-C14:0) [cytosol] => ADP [cytosol] + H+ [cytosol] + Phosphate [cytosol] + Phosphatidylethanolamine (ditetradecanoyl, n-C14:0) [periplasm]

30. Phosphatidylethanolamine transport via ABC system (n-C16:1, periplasm)
   ATP [cytosol] + H2O [cytosol] + Phosphatidylethanolamine (dihexadec-9enoyl, n-C16:1) [cytosol] => ADP [cytosol] + H+ [cytosol] + Phosphate [cytosol] + Phosphatidylethanolamine (dihexadec-9enoyl, n-C16:1) [periplasm]

31. Phosphatidylethanolamine transport via ABC system (n-C18:1, periplasm)
   ATP [cytosol] + H2O [cytosol] + Phosphatidylethanolamine (dioctadec-11-enoyl, n-C18:1) [cytosol] => ADP [cytosol] + H+ [cytosol] + Phosphate [cytosol] + Phosphatidylethanolamine (dioctadec-11-enoyl, n-C18:1) [periplasm]

32. Phosphatidylglycerol transport via ABC system (n-C14:0, periplasm)
   ATP [cytosol] + H2O [cytosol] + Phosphatidylglycerol (ditetradecanoyl, n-C14:0) [cytosol] => ADP [cytosol] + H+ [cytosol] + Phosphate [cytosol] + Phosphatidylglycerol (ditetradecanoyl, n-C14:0) [periplasm]

33. Phosphatidylglycerol transport via ABC system (n-C14:1, periplasm)
   ATP [cytosol] + H2O [cytosol] + Phosphatidylglycerol (ditetradec-7-enoyl, n-C14:1) [cytosol] => ADP [cytosol] + H+ [cytosol] + Phosphate [cytosol] + Phosphatidylglycerol (ditetradec-7-enoyl, n-C14:1) [periplasm]

34. Phosphatidylglycerol transport via ABC system (n-C16:0, periplasm)
   ATP [cytosol] + H2O [cytosol] + Phosphatidylglycerol (dihexadecanoyl, n-C16:0) [cytosol] => ADP [cytosol] + H+ [cytosol] + Phosphate [cytosol] + Phosphatidylglycerol (dihexadecanoyl, n-C16:0) [periplasm]

35. Phosphatidylglycerol transport via ABC system (n-C16:1, periplasm)
   ATP [cytosol] + H2O [cytosol] + Phosphatidylglycerol (dihexadec-9-enoyl, n-C16:1) [cytosol] => ADP [cytosol] + H+ [cytosol] + Phosphate [cytosol] + Phosphatidylglycerol (dihexadec-9-enoyl, n-C16:1) [periplasm]

36. Phosphatidylglycerol transport via ABC system (n-C18:0, periplasm)
   ATP [cytosol] + H2O [cytosol] + Phosphatidylglycerol (dioctadecanoyl, n-C18:0) [cytosol] => ADP [cytosol] + H+ [cytosol] + Phosphate [cytosol] + Phosphatidylglycerol (dioctadecanoyl, n-C18:0) [periplasm]

37. Phosphatidylglycerol transport via ABC system (n-C18:1, periplasm)
   ATP [cytosol] + H2O [cytosol] + Phosphatidylglycerol (dioctadec-11-enoyl, n-C18:1) [cytosol] => ADP [cytosol] + H+ [cytosol] + Phosphate [cytosol] + Phosphatidylglycerol (dioctadec-11-enoyl, n-C18:1) [periplasm]

38. Phosphatidylglycerophosphate transport via ABC system (n-C12:0, periplasm)
   ATP [cytosol] + H2O [cytosol] + Phosphatidylglycerophosphate (didodecanoyl, n-C12:0) [cytosol] => ADP [cytosol] + H+ [cytosol] + Phosphate [cytosol] + Phosphatidylglycerophosphate (didodecanoyl, n-C12:0) [periplasm]

39. Protoheme transport via ABC system (periplasm), EC 3.6.3.41
   ATP [cytosol] + H2O [cytosol] + Protoheme [cytosol] => ADP [cytosol] + H+ [cytosol] + Phosphate [cytosol] + Protoheme [periplasm]
   Genes: WP_013120084.1 and WP_052216453.1 and WP_083436706.1

40. L-phenylalanine reversible transport via proton symport (periplasm)
   H+ [periplasm] + L-Phenylalanine [periplasm] <=> H+ [cytosol] + L-Phenylalanine [cytosol]
   Genes: WP_052216521.1

41. Phosphate transport in via three Na+ symporter (periplasm)
   3 Sodium [periplasm] + Phosphate [periplasm] => 3 Sodium [cytosol] + Phosphate [cytosol]
   Genes: WP_052216882.1

42. Inorganic diphosphatase (one proton translocation) (periplasm), EC 3.6.1.1
   H2O [cytosol] + Diphosphate [cytosol] => 2 Phosphate [cytosol] + H+ [periplasm]
   Genes: WP_013121531.1

43. H+/Propionate symporter (periplasm)
   H+ [periplasm] + Propionate (n-C3:0) [periplasm] => H+ [cytosol] + Propionate (n-C3:0) [cytosol]

44. Putrescine transport via ABC system (periplasm), EC 3.6.3.31
   ATP [cytosol] + H2O [cytosol] + Putrescine [periplasm] => ADP [cytosol] + H+ [cytosol] + Phosphate [cytosol] + Putrescine [cytosol]
   Genes: WP_083436855.1

45. D-ribose transport via ABC system (periplasm), EC 3.6.3.17
   ATP [cytosol] + H2O [cytosol] + D-Ribose [periplasm] => ADP [cytosol] + H+ [cytosol] + Phosphate [cytosol] + D-Ribose [cytosol]
   Genes: WP_052218898.1

46. L-tryptophan reversible transport via proton symport (periplasm)
   H+ [periplasm] + L-Tryptophan [periplasm] <=> H+ [cytosol] + L-Tryptophan [cytosol]
   Genes: WP_052216521.1

47. L-tyrosine reversible transport via proton symport (periplasm)
   H+ [periplasm] + L-Tyrosine [periplasm] <=> H+ [cytosol] + L-Tyrosine [cytosol]
   Genes: WP_052216521.1

48. Uracil transport in via proton symport (periplasm)
   H+ [periplasm] + Uracil [periplasm] => H+ [cytosol] + Uracil [cytosol]
   Genes: WP_052216418.1

49. Arsenate reversible transport via symport (periplasm)
   H+ [periplasm] + Arsenate [periplasm] <=> Arsenate [cytosol] + H+ [cytosol]
   Genes: WP_052217874.1

50. Arsenate transporter via sodium antiport (periplasm)
   Arsenate [cytosol] + Sodium [periplasm] => Sodium [cytosol] + Arsenate [periplasm]
   Genes: WP_052218417.1

51. L-threonine efflux transport via proton antiport (periplasm)
   L-Threonine [cytosol] + H+ [periplasm] => H+ [cytosol] + L-Threonine [periplasm]
   Genes: WP_013120175.1

52. L-threonine reversible transport via proton symport (periplasm)
   H+ [periplasm] + L-Threonine [periplasm] <=> H+ [cytosol] + L-Threonine [cytosol]

Genes: WP_013121451.1, WP_052217576.1, WP_052218446.1, WP_052218417.1, WP_052217874.1, WP_052218119.1, WP_052216550.1, WP_052218368.1, WP_013119979.1, WP_013120112.1, WP_052216488.1, WP_052218524.1, WP_052216443.1, WP_052216444.1, WP_052216521.1, WP_013121094.1, WP_052216941.1, WP_052216942.1, WP_052218377.1, WP_052218397.1, WP_052218398.1, WP_052216339.1, WP_013120084.1, WP_052216453.1, WP_083436706.1, WP_052216882.1, WP_013121531.1, WP_083436855.1, WP_052218898.1, WP_013120175.1, WP_052216418.1